Cholesterol biosynthesis in Stylonychia lemnae

Class: Steroid biosynthesis. Proteins placed by automatic annotation (unreviewed entries).

Member: diphosphomevalonate decarboxylase (EC 4.1.1.33). Genes: Contig7239.g7745 (STYLEM_17842, A0A078B5A3)
  (R)-5-diphosphomevalonate + ATP = isopentenyl diphosphate + ADP + CO2 + phosphate [RHEA:23732]
